Organism: Wolfiporia cocos MD-104 SS10. Proteins placed by automatic annotation (unreviewed entries).

Other members. Genes: WOLCODRAFT_158137 (A0A2H3JFB3)

Pathway: purine nucleoside salvage (purine metabolism) in Wolfiporia cocos MD-104 SS10.
